Pathway: beta-Lactam resistance - Truepera radiovictrix
KEGG pathway tra01501
Organism: Truepera radiovictrix (Prokaryotes > Bacteria > Deinococcota > Truepera)
Genes are placed on KEGG's reference pathway by orthology. The organism may not use every step.
Class: Human Diseases > Drug resistance: antimicrobial

[Interactions and regulation (reference wiring, genes placed by orthology)]
* Trad_0181 [nagZ] indirectly inhibits Trad_0280 [blaI].
* beta-Lactam antibiotics inhibits Trad_1601 [ftsI] and the complex of Trad_1175 [acrB] + Trad_1176 [acrA] + Trad_1178 [tolC].
* beta-Lactam antibiotics activates Trad_0281 [blaR1].
* Trad_0281 [blaR1] inhibits Trad_0280 [blaI].

[Genes]
* Trad_0181: glycoside hydrolase family 3 domain protein [K01207; EC 3.2.1.52]
* Trad_0281: peptidase M56 BlaR1 [K02172]
* Trad_0280: transcriptional repressor, CopY family [K02171]
* Trad_1176: efflux transporter, RND family, MFP subunit [K03585]
* Trad_1175: acriflavin resistance protein [K18138]
* Trad_1178: outer membrane efflux protein [K12340]
* Trad_1601: Peptidoglycan glycosyltransferase [K03587; EC 3.4.16.4]
